A KEGG organism pathway
Organism: Acinetobacter defluvii (Prokaryotes > Bacteria > other Gammaproteobacteria > Acinetobacter)
The steps and any description are KEGG's general ones. This genome's genes are matched to them by orthology.

[Genes]
  DJ533_14485: 5-formyltetrahydrofolate cyclo-ligase [K01934; EC 6.3.3.2]
  DJ533_01095: dihydrofolate reductase [K00287; EC 1.5.1.3]
  DJ533_16530: dihydrofolate reductase [K00287; EC 1.5.1.3]
  DJ533_13355: serine hydroxymethyltransferase [K00600; EC 2.1.2.1]
  thyA (DJ533_16525): thymidylate synthase [K00560; EC 2.1.1.45]
  metH (DJ533_06770): methionine synthase [K00548; EC 2.1.1.13]

This pathway is Folate transport and metabolism - Acinetobacter defluvii.
KEGG pathway adv04981
Class: Organismal Systems > Digestive system
